Reactions with no subsystem in Lactobacillus panis DSM 6035
Subsystem of AGORA2 Lactobacillus panis DSM 6035, a genome-scale metabolic model of Lactobacillus panis DSM 6035, version 2.01. It holds 1 reaction.

- 0.0079397 10-Formyltetrahydrofolate + 0.0079397 2-Demethylmenaquinone 8 + 0.0079397 5-Methyltetrahydrofolate + 0.0079397 acyl carrier protein + 0.0018061 Peptidoglycan polymer (n subunits) + 0.0079397 Adenosylcobalamin + 0.0018061 Anteisoheptadecanoyllipoteichoic acid (n=24), linked, unsubstituted + 0.0018061 Anteisoheptadecanoyllipoteichoic acid (n=24), linked, N-acetyl-D-glucosamine + 0.0018061 Anteisoheptadecanoyllipoteichoic acid (n=24), linked, D-alanine substituted + 0.0018061 Anteisoheptadecanoyllipoteichoic acid (n=24), linked, glucose substituted + 0.26756 L-alanine + 0.0079397 S-Adenosyl-L-methionine + 0.1934 L-arginine + 0.14833 L-asparagine + 0.14833 L-aspartate + 41.2914 ATP + 0.0079397 calcium(2+) + 0.0079397 Chloride + 0.0085871 cardiolipin (tetraoctadecanoyl, n-C18:0) + 0.0085871 cardiolipin (14-methyl-hexadecanoyl, anteiso-C17) + 0.0085871 cardiolipin (15-methyl-hexadecanoyl, iso-C17) + 0.0079397 CoA + 0.0079397 Co2+ + 0.026124 CTP + 0.0079397 Cu2+ + 0.056954 L-cysteine + 0.013948 dATP + 0.012926 dCTP + 0.012926 dGTP + DNA replication + 0.013948 dTTP + 0.0079397 FAD + 0.0079397 Fe2+ + 0.0079397 Fe3+ + 0.261 L-glutamine + 0.261 L-glutamate + 0.40933 Glycine + 0.0018061 glycerol teichoic acid (n=45), linked, unsubstituted + 0.0018061 glycerol teichoic acid (n=45), linked, D-ala substituted + 0.0018061 glycerol teichoic acid (n=45), linked, glucose substituted + 0.0079397 Reduced glutathione + 0.042403 GTP + 41.257 H+ + 0.081948 L-histidine + 0.0018061 Isoheptadecanoyllipoteichoic acid (n=24), linked, unsubstituted + 0.0018061 Isoheptadecanoyllipoteichoic acid (n=24), linked, N-acetyl-D-glucosamine + 0.0018061 Isoheptadecanoyllipoteichoic acid (n=24), linked, D-alanine substituted + 0.0018061 Isoheptadecanoyllipoteichoic acid (n=24), linked, glucose substituted + 0.27043 L-isoleucine + 0.0079397 potassium + 0.34746 L-leucine + 0.3237 L-lysine + 0.1135 L-methionine + 0.0079397 magnesium + 0.0079397 Mn2+ + 0.0079397 Menaquinone 8 + 0.0079397 NAD+ + 0.0079397 NADP+ + 0.0085871 phosphatidylethanolamine (dioctadecanoyl, n-C18:0) + 0.0085871 Phosphatidylethanolamine (14-methyl-hexadecanoyl, anteiso-C17) + 0.0085871 Phosphatidylethanolamine (15-methyl-hexadecanoyl, iso-C17) + 0.0085871 Phosphatidylglycerol (dioctadecanoyl, n-C18:0) + 0.0085871 Phosphatidylglycerol (14-methyl-hexadecanoyl, anteiso-C17) + 0.0085871 Phosphatidylglycerol (15-methyl-hexadecanoyl, iso-C17) + 0.17619 L-phenylalanine + 0.0079397 Protoheme + 0.16103 L-proline + Protein biosynthesis + 0.0079397 Putrescine + 0.0079397 Pyridoxal 5-phosphate + 0.0079397 Ubiquinone-8 + 0.0079397 Riboflavin + RNA transcription + 0.21675 L-serine + 0.0079397 Siroheme + 0.0079397 sulfate + 0.0079397 Spermidine + 0.0018061 Stearoyllipoteichoic acid (n=24), linked, unsubstituted + 0.0018061 Stearoyllipoteichoic acid (n=24), linked, N-acetyl-D-glucosamine + 0.0018061 Stearoyllipoteichoic acid (n=24), linked, D-alanine substituted + 0.0018061 Stearoyllipoteichoic acid (n=24), linked, glucose substituted + 0.0018061 minor teichoic acid (acetylgalactosamine glucose phosphate, n=30) + 0.0079397 5,6,7,8-Tetrahydrofolate + 0.0079397 Thiamine diphosphate + 0.18684 L-threonine + 0.054496 L-tryptophan + 0.11104 L-tyrosine + 0.0018061 Undecaprenyl diphosphate + 0.028225 UTP + 0.30772 L-valine + 0.0079397 Zinc => 0.0072242 Peptidoglycan polymer (n-1 subunits) + 41.257 ADP + 0.0079397 apoprotein + Produced biomass + 0.0079397 Cobinamide + 0.0079397 5,6-Dimethylbenzimidazole + 45.354 H2O + 41.2491 phosphate + 0.18489 Diphosphate in the cytoplasm. bio1, no gene assigned.